fatty acid beta-oxidation V (unsaturated, odd number, di-isomerase-dependent)

Organism: Zea mays P39
Source: MaizeGDB_E2P2_P39 E2P2 pathway table (computationally predicted pathway/genome database)
The source copy stores no step order; order and directions below are inferred from shared metabolites.

Reactions in order:
1. a (5Z)-alkan-5-enoyl-CoA + dioxygen => a (2E,5Z)-alka-2,5-dienoyl-CoA + hydrogen peroxide (EC 1.3.3.6; RXN-12518)
   enzyme: acyl-CoA oxidase, encoded by Zm00040ab018170, Zm00040ab089170, Zm00040ab131350, Zm00040ab158110, Zm00040ab178160, Zm00040ab180870, Zm00040ab277060, Zm00040ab277070, Zm00040ab300290, Zm00040ab337930, Zm00040ab400060, Zm00040ab403700
2. a (2E,5Z)-alka-2,5-dienoyl-CoA <=> a (3E,5Z)-alka-3,5-dienoyl-CoA (EC 5.3.3.8; RXN-12519)
   enzyme: Delta(3)-Delta(2)-enoyl-CoA isomerase, encoded by Zm00040ab124700, Zm00040ab127920, Zm00040ab131120, Zm00040ab208940, Zm00040ab217560, Zm00040ab253420, Zm00040ab253430, Zm00040ab304120, Zm00040ab312230, Zm00040ab346210, Zm00040ab359850, Zm00040ab362580, Zm00040ab451220
3. a (2E,4E)-2,4-dienoyl-CoA + NADPH => a (3E)-3-enoyl-CoA + NADP+ (EC 1.3.1.34; RXN-12521)
   enzyme: 2,4-dienoyl-CoA reductase [(2E)-enoyl-CoA-producing], encoded by Zm00040ab075480, Zm00040ab458780

Genes (27): Zm00040ab018170, Zm00040ab089170, Zm00040ab131350, Zm00040ab158110, Zm00040ab178160, Zm00040ab180870, Zm00040ab277060, Zm00040ab277070, Zm00040ab300290, Zm00040ab337930, Zm00040ab400060, Zm00040ab403700, Zm00040ab124700, Zm00040ab127920, Zm00040ab131120, Zm00040ab208940, Zm00040ab217560, Zm00040ab253420, Zm00040ab253430, Zm00040ab304120, Zm00040ab312230, Zm00040ab346210, Zm00040ab359850, Zm00040ab362580, Zm00040ab451220, Zm00040ab075480, Zm00040ab458780

Identifier: PWY-6837
Pathway class: Fatty Acid Degradation
Linked pathways: a (2E)-2-enoyl-CoA -> fatty acid β-oxidation (peroxisome); a (5Z)-alkan-5-enoyl-CoA -> fatty acid β-oxidation (peroxisome)
Evidence in the reference record: computational

Summary (from the reference record of this pathway):
This is an alternative degradation route of fatty acids with cis-double bonds on odd-number carbons, for example, oleate, that was proposed after the identification of a delta3,5-delta2,4-dienoyl-CoA isomerase from yeast [PMID 10455114]. The physiological role of the yeast DCI1 however remains unclear since yeast mutants with a deletion in DCI1 showed no deficiency in utilization of oleate [PMID 10455114]. Later, this pathway was thought to be present in Arabidopsis based on the identification of the Arabidopsis DCI1 [PMID 16040662, 17434787]. No genetics data are available for the Arabidopsis DCI1 thus its physiological role in fatty acid degradation is still unclear. In this pathway, unsaturated fatty acids with cis-double bonds on odd-number carbons (i.e. a double bond on the 9th position in the case of oleate) are converted to cis-5-enoyl-CoA after two rounds of core beta oxidation cycle. Instead of continuing for another round of core beta-oxidation cycle which would yield cis-3-enoyl-CoA to enter fatty acid β-oxidation III (unsaturated, odd number), cis-5-enoyl-CoA once being oxidized to trans-2,cis-5-dienoyl-CoA exits the core beta oxidation. It is converted to trans-3,cis-5-dienoyl-CoA by delta3,delta2-enoyl-CoA isomerase. Trans-3,cis-5-dienoyl-CoA is then converted by the di-isomerase delta3,5-delta2,4-dienoyl-CoA isomerase to trans-2,trans-4-dienoyl-CoA. The latter is further converted to trans-3-enoyl-CoA by 2,4-dienoyl-CoA reductase. Finally, trans-3-enoyl-CoA is converted to trans-2-enoyl-CoA to reenter core beta oxidation for complete degradation.
